DUMP biosynthesis in Roseicella aquatilis

Class: Pyrimidine metabolism. Proteins placed by automatic annotation (unreviewed entries).

Sub-pathway: dUMP from dCTP (dUTP route)
Step 1 of 2: dCTP deaminase (EC 3.5.4.13). Genes: dcd (EXY23_02025, A0A4R4DT57)
  dCTP + H2O + H(+) = dUTP + NH4(+) [RHEA:22680]
